A KEGG organism pathway
Organism: Mycosarcoma maydis (Eukaryotes > Fungi > Basidiomycetes > Ustilaginomycetes)
Genes are placed on KEGG's reference pathway by orthology. The organism may not use every step.

## Reaction sequence 1
(1) Acetyl-CoA + Oxaloacetate <=> Citrate. Citrate + CoA <=> Acetyl-CoA + H2O + Oxaloacetate (R00351, EC 2.3.3.1, 2.3.3.5). Catalysed by citrate synthase: UMAG_01627.
(2) Citrate <=> cis-Aconitate. Citrate <=> cis-Aconitate + H2O (R01325, EC 4.2.1.3). Catalysed by aconitate hydratase: UMAG_02899.
(3) cis-Aconitate <=> Isocitrate. Isocitrate <=> cis-Aconitate + H2O (R01900, EC 4.2.1.3). Catalysed by aconitate hydratase: UMAG_02899.
(4) Isocitrate => Glyoxylate. Isocitrate <=> Succinate + Glyoxylate (R00479, EC 4.1.3.1). Catalysed by isocitrate/methylisocitrate lyase: UMAG_01892, UMAG_04285.
(5) Acetyl-CoA + Glyoxylate <=> (S)-Malate. (S)-Malate + CoA <=> Acetyl-CoA + H2O + Glyoxylate (R00472, EC 2.3.3.9). Catalysed by malate synthase: UMAG_15004.
(6) (S)-Malate <=> Oxaloacetate. (S)-Malate + NAD+ <=> Oxaloacetate + NADH + H+ (R00342, EC 1.1.1.37). Catalysed by malate dehydrogenase: UMAG_00403, UMAG_11161.

## Reaction sequence 2 (genes listed for only part of it)
(1) D-Ribulose 1,5-bisphosphate => 2-Phosphoglycolate + 3-Phospho-D-glycerate. Reaction R03140. No gene is listed for this step.
(2) 2-Phosphoglycolate => Glycolate. Reaction R01334. No gene is listed for this step.
(3) Glycolate + Oxygen <=> Glyoxylate + Hydrogen peroxide. Reaction R00475. No gene is listed for this step.
(4) Hydrogen peroxide => Oxygen. Reaction R00009. No gene is listed for this step.
(5) From the product of step 3: Glyoxylate + L-Glutamate => 2-Oxoglutarate + Glycine. Glycine + 2-Oxoglutarate <=> Glyoxylate + L-Glutamate (R00372, EC 2.6.1.44). Catalysed by alanine-glyoxylate transaminase / serine-glyoxylate transaminase / serine-pyruvate transaminase: UMAG_10290.
Alternative to step 5: Glyoxylate => Glycine. L-Alanine + Glyoxylate <=> Pyruvate + Glycine (R00369, EC 2.6.1.44). Catalysed by alanine-glyoxylate transaminase / serine-glyoxylate transaminase / serine-pyruvate transaminase: UMAG_10290.
(6) Glycine => L-Serine. 5,10-Methylenetetrahydrofolate + Glycine + H2O <=> Tetrahydrofolate + L-Serine (R00945, EC 2.1.2.1). Catalysed by glycine hydroxymethyltransferase: UMAG_10586.
(7) L-Serine + Glyoxylate <=> Hydroxypyruvate + Glycine (R00588, EC 2.6.1.45). Catalysed by alanine-glyoxylate transaminase / serine-glyoxylate transaminase / serine-pyruvate transaminase: UMAG_10290.
(8) Hydroxypyruvate => D-Glycerate. D-Glycerate + NAD+ <=> Hydroxypyruvate + NADH + H+ (R01388, EC 1.1.1.26, 1.1.1.81). Catalysed by glyoxylate reductase: UMAG_01072, UMAG_11323; glyoxylate/hydroxypyruvate reductase: UMAG_04061, UMAG_05037. Alternatively: D-Glycerate + NADP+ <=> Hydroxypyruvate + NADPH + H+ (R01392, EC 1.1.1.79, 1.1.1.81). Catalysed by glyoxylate/hydroxypyruvate reductase: UMAG_04061, UMAG_05037.
(9) D-Glycerate => 3-Phospho-D-glycerate. ATP + D-Glycerate <=> ADP + 3-Phospho-D-glycerate (R01514, EC 2.7.1.31). Catalysed by D-glycerate 3-kinase: UMAG_01824.
(10) From the product of step 7: Glycine => Ammonia. Glycine + Tetrahydrofolate + NAD+ <=> 5,10-Methylenetetrahydrofolate + Ammonia + CO2 + NADH + H+ (R01221, EC 1.4.1.27). Catalysed by glycine cleavage system P protein (glycine dehydrogenase): UMAG_04175; dihydrolipoyl dehydrogenase: UMAG_02461; glycine cleavage system T protein (aminomethyltransferase): UMAG_00430; glycine cleavage system H protein: UMAG_10961.

## Further reactions
Acetyl-CoA => Acetoacetyl-CoA. 2 Acetyl-CoA <=> CoA + Acetoacetyl-CoA (R00238, EC 2.3.1.9). Catalysed by acetyl-CoA C-acetyltransferase: UMAG_03571.
Formate <=> CO2. Formate + NAD+ <=> H+ + CO2 + NADH (R00519, EC 1.17.1.9). Catalysed by formate dehydrogenase: UMAG_05170.
Oxalate => Oxalyl-CoA. ATP + Oxalate + CoA <=> AMP + Diphosphate + Oxalyl-CoA (R01558, EC 6.2.1.8). Catalysed by oxalate---CoA ligase: UMAG_11659.
Glycolate <=> Glyoxylate. Glycolate + NADP+ <=> Glyoxylate + NADPH + H+ (R00465, EC 1.1.1.79). Catalysed by glyoxylate/hydroxypyruvate reductase: UMAG_04061, UMAG_05037.
Glycolate <=> Glyoxylate. Glycolate + NAD+ <=> Glyoxylate + NADH + H+ (R00717, EC 1.1.1.26). Catalysed by glyoxylate reductase: UMAG_01072, UMAG_11323.
L-Glutamate => L-Glutamine. ATP + L-Glutamate + Ammonia <=> ADP + Orthophosphate + L-Glutamine (R00253, EC 6.3.1.2). Catalysed by glutamine synthetase: UMAG_11098, UMAG_05971.
Acetate => Acetyl-CoA. ATP + Acetate + CoA <=> AMP + Diphosphate + Acetyl-CoA (R00235, EC 6.2.1.1). Catalysed by acetyl-CoA synthetase: UMAG_03069.
4-Hydroxy-2-oxoglutarate <=> Pyruvate + Glyoxylate (R00470, EC 4.1.3.16). Catalysed by 4-hydroxy-2-oxoglutarate aldolase: UMAG_04667.
N-Formylderivatives => Formate. 10-Formyltetrahydrofolate + H2O <=> Formate + Tetrahydrofolate (R00944, EC 3.5.1.10). Catalysed by formyltetrahydrofolate deformylase: UMAG_11425.

## Compounds on the reference map, across all species
Oxygen; CO2; Ammonia; Pyruvate; Acetyl-CoA; L-Glutamate; 2-Oxoglutarate; Hydrogen peroxide; Acetate; Oxaloacetate; Glycine; Succinate; Glyoxylate; Formate; L-Glutamine; L-Serine; Succinyl-CoA; Propanoyl-CoA; Glycerone phosphate; Butanoyl-CoA; (S)-Malate; Citrate; Glycolate; Hydroxypyruvate; 3-Phospho-D-glycerate; Oxalate; D-Glycerate; Glycolaldehyde; Isocitrate; Oxalyl-CoA; Acetoacetyl-CoA; cis-Aconitate; meso-Tartaric acid; 2-Phospho-D-glycerate; (S)-Methylmalonyl-CoA; Formyl-CoA; Crotonoyl-CoA; Pentanoyl-CoA; (R,R)-Tartaric acid; Dihydroxyfumarate; 2-Phosphoglycolate; 4-Hydroxy-2-oxoglutarate; 2-Hydroxy-3-oxopropanoate; D-Ribulose 1,5-bisphosphate; (R)-Methylmalonyl-CoA; Ethylene glycol; Mesaconate; 3-Ethylmalate; 3-Oxalomalate; 3-Propylmalate; Formyl phosphate; 2-Hydroxy-3-oxoadipate; 2-Hydroxy-3-oxosuccinate; trans-2,3-Epoxysuccinate; (R)-3-Hydroxybutanoyl-CoA; L-threo-3-Methylaspartate; L-Malyl-CoA; L-erythro-3-Methylmalyl-CoA; 2-Methylfumaryl-CoA; N-Formylderivatives; (2S)-Ethylmalonyl-CoA; (2S)-Methylsuccinyl-CoA; (2R)-Ethylmalonyl-CoA; D-Ribulose 1-phosphate

Name of this pathway: Glyoxylate and dicarboxylate metabolism - Mycosarcoma maydis
KEGG pathway uma00630
Class: Metabolism > Carbohydrate metabolism

## Modules complete in this genome
Glyoxylate cycle (M00012)
Glycine cleavage system (M00621)

## Related pathways
Glycolysis / Gluconeogenesis; Citrate cycle (TCA cycle); Pentose phosphate pathway; Ascorbate and aldarate metabolism; Fatty acid degradation; Purine metabolism; Alanine, aspartate and glutamate metabolism; Glycine, serine and threonine metabolism; Pyruvate metabolism; Carbon fixation by Calvin cycle; Vitamin B6 metabolism; Nitrogen metabolism
